A KEGG organism pathway
Organism: Borrelia maritima (Prokaryotes > Bacteria > Spirochaetota > Borreliella)
Projected from a reference pathway through KEGG orthologs, so not all of it need apply to this organism.
Only part of this genome's gene assignments is listed here.

[Interactions and regulation (reference wiring, genes placed by orthology)]
Key: -> activation, -| inhibition, => induced expression, =| repressed expression, --- binding, -+- dissociation, ..> indirect effect, -/- lost interaction, ... state change.
beta-Lactam antibiotics -| mrdA; the complex of DB723_00680 [acrB] + DB723_00685 [acrA] + DB723_00690 [tolC]
beta-Lactam antibiotics -> DB723_01610 [oppA] group (DB723_01610 [oppA], DB723_01615 [oppA], DB723_01620 [oppA], DB723_04395 [oppA], DB723_04985 [oppA], DB723_01625 [oppB], DB723_01630 [oppC], DB723_01635 [oppD], DB723_01640 [oppF]) (indirect effect)

[Genes]
DB723_00685: efflux RND transporter periplasmic adaptor subunit [K03585]
mrdA (DB723_03620): penicillin-binding protein 2 [K05515; EC 3.4.16.4]
DB723_01640: ABC transporter ATP-binding protein [K10823]
DB723_00690: TolC family protein [K12340]
DB723_01610: peptide ABC transporter substrate-binding protein [K15580]
DB723_01615: peptide ABC transporter substrate-binding protein [K15580]
DB723_01620: peptide ABC transporter substrate-binding protein [K15580]
DB723_04395: peptide ABC transporter substrate-binding protein [K15580]
DB723_04985: peptide ABC transporter substrate-binding protein [K15580]
DB723_01625: ABC transporter permease subunit [K15581]
DB723_01630: ABC transporter permease [K15582]
DB723_01635: ABC transporter ATP-binding protein [K15583]
DB723_00680: efflux RND transporter permease subunit [K18138]

This pathway is beta-Lactam resistance - Borrelia maritima.
KEGG pathway bmat01501
Class: Human Diseases > Drug resistance: antimicrobial
